NAD(+) biosynthesis in Priestia koreensis

Class: Cofactor biosynthesis. Proteins placed by automatic annotation (unreviewed entries).

Sub-pathway: iminoaspartate from L-aspartate (oxidase route)
Step 1 of 1: L-aspartate oxidase (EC 1.4.3.16). Genes: AMD01_08725 (A0A0M0L7K0)
  L-aspartate + O2 = iminosuccinate + H2O2 [RHEA:25876]

Sub-pathway: nicotinate D-ribonucleotide from nicotinate
Step 1 of 1: nicotinate phosphoribosyltransferase (EC 6.3.4.21). Genes: AMD01_22360 (A0A0M0KEE8), AMD01_18860 (A0A0M0KT08)
  5-phospho-alpha-D-ribose 1-diphosphate + nicotinate + ATP + H2O = nicotinate beta-D-ribonucleotide + ADP + phosphate + diphosphate [RHEA:36163]

Sub-pathway: quinolinate from L-kynurenine
Step 2 of 3: kynureninase (EC 3.7.1.3). Genes: kynU (AMD01_17880, A0A0M0KW17)
  L-kynurenine + H2O = anthranilate + L-alanine + H(+) [RHEA:16813]
  3-hydroxy-L-kynurenine + H2O = 3-hydroxyanthranilate + L-alanine + H(+) [RHEA:25143]

Sub-pathway: quinolinate from iminoaspartate
Step 1 of 1: quinolinate synthase (EC 2.5.1.72). Genes: nadA (AMD01_08735, A0A0M0L7E3)
  iminosuccinate + dihydroxyacetone phosphate = quinolinate + phosphate + 2 H2O + H(+) [RHEA:25888]

Sub-pathway: nicotinate D-ribonucleotide from quinolinate
Step 1 of 1: nicotinate-nucleotide diphosphorylase (carboxylating) (EC 2.4.2.19). Genes: AMD01_08730 (A0A0M0L7I4)
  nicotinate beta-D-ribonucleotide + CO2 + diphosphate = quinolinate + 5-phospho-alpha-D-ribose 1-diphosphate + 2 H(+) [RHEA:12733]

Sub-pathway: deamido-NAD(+) from nicotinate D-ribonucleotide
Step 1 of 1: nicotinate-nucleotide adenylyltransferase (EC 2.7.7.18). Genes: nadD (AMD01_22355, A0A0M0KEF0), nadD (AMD01_13990, A0A0M0KYG5)
  nicotinate beta-D-ribonucleotide + ATP + H(+) = deamido-NAD(+) + diphosphate [RHEA:22860]

Sub-pathway: NAD(+) from deamido-NAD(+) (ammonia route)
Step 1 of 1: NAD(+) synthase (EC 6.3.1.5). Genes: nadE (AMD01_01635, A0A0M0LIH4)
  deamido-NAD(+) + NH4(+) + ATP = AMP + diphosphate + NAD(+) + H(+) [RHEA:21188]
